Peptidyl-diphthamide biosynthesis in Aegithalos caudatus

Class: Protein modification. Proteins placed by automatic annotation (unreviewed entries).

Member: 2-(3-amino-3-carboxypropyl)histidine synthase (EC 2.5.1.108). Genes: Dph1 (AEGCAU_R09504, A0A850XQZ6)
  L-histidyl-[translation elongation factor 2] + S-adenosyl-L-methionine = 2-[(3S)-amino-3-carboxypropyl]-L-histidyl-[translation elongation factor 2] + S-methyl-5'-thioadenosine + H(+) [RHEA:36783]
Member: diphthine methyl ester synthase (EC 2.1.1.314). Genes: Dph5 (AEGCAU_R12509, A0A850YJP9)
  2-[(3S)-amino-3-carboxypropyl]-L-histidyl-[translation elongation factor 2] + 4 S-adenosyl-L-methionine = diphthine methyl ester-[translation elongation factor 2] + 4 S-adenosyl-L-homocysteine + 3 H(+) [RHEA:42652]
